Amino acid metabolism > biosynthesis > serine family > glycine > serine hydroxymethyltransferase (SHM)
Medicago truncatula, MapMan bin assignment (PLAZA 5.0)

Identifier: 4.1.4.3.1
Parent bin: Amino acid metabolism > biosynthesis > serine family > glycine

Genes assigned to this bin (4):
- Medtr3g084310
- Medtr3g073470
- Medtr2g006570
- Medtr8g081510
